Valine, leucine and isoleucine degradation in Paenibacillus pasadenensis DSM 19293
Subsystem of EMBL GEMs Paenibacillus pasadenensis DSM 19293, a genome-scale metabolic model of Paenibacillus pasadenensis DSM 19293. It holds 7 reactions and 7 genes.
The model file names no subsystems; reactions are grouped by the subsystem or pathway that their identifiers have in BiGG, VMH, KEGG or MetaCyc, so a group may be only a fragment of its pathway.

reaction | equation | compartment | EC | gene rule | PMID
3-hydroxyacyl-CoA dehydratase (3-hydroxyisobutyryl-CoA) (mitochondria) | H2O + 2-Methylprop-2-enoyl-CoA → (S)-3-Hydroxyisobutyryl-CoA | cytosol | 4.2.1.17 | - | -
2 Methylprop 2 enoyl CoA  2 Methylbut 2 enoyl CoA | H2O + Trans-2-Methylbut-2-enoyl-CoA ⇌ (S)-3-Hydroxy-2-methylbutyryl-CoA | cytosol | 4.2.1.17 | - | -
3 hydroxyacyl CoA dehydrogenase  2 Methylacetoacetyl CoA | NAD+ + (S)-3-Hydroxy-2-methylbutyryl-CoA ⇌ H+ + NADH + 2-Methyl-3-acetoacetyl-CoA | cytosol | 1.1.1.35 | WP_028597268.1 | -
2-Methylacetyl-CoA thiolase | CoA + 2-Methyl-3-acetoacetyl-CoA → Acetyl-CoA + Propanoyl-CoA | cytosol | 2.3.1.9 | WP_028597267.1 or WP_043112061.1 | -
2-oxoisovalerate dehydrogenase (acylating; 4-methyl-2-oxopentaoate) | 4-Methyl-2-oxopentanoate + CoA + NAD+ → CO2 + NADH + Isovaleryl-CoA | cytosol | 1.2.1.25 | WP_028599838.1 and WP_028599839.1 and WP_028599840.1 and WP_028599841.1 | -
2-oxoisovalerate dehydrogenase (acylating; 3-methyl-2-oxobutanoate) | 3-Methyl-2-oxobutanoate + CoA + NAD+ → CO2 + NADH + Isobutyryl-CoA | cytosol | 1.2.1.25 | WP_028599838.1 and WP_028599839.1 and WP_028599840.1 and WP_028599841.1 | -
2-oxoisovalerate dehydrogenase (acylating; 3-methyl-2-oxopentanoate) | (S)-3-Methyl-2-oxopentanoate + CoA + NAD+ → CO2 + NADH + 2-Methylbutanoyl-CoA | cytosol | 1.2.1.25 | WP_028599838.1 and WP_028599839.1 and WP_028599840.1 and WP_028599841.1 | -